A KEGG organism pathway
Organism: Runella slithyformis (Prokaryotes > Bacteria > Bacteroidota > Runella)
Derived from the reference map by orthology, which does not show that the pathway is active here.

## Interactions and regulation
  Key: -> activation, -| inhibition, => induced expression, =| repressed expression, --- binding, -+- dissociation, ..> indirect effect, -/- lost interaction, ... state change.
  Orthophosphate is linked to Runsl_1530 [phoR] group (Runsl_1530 [phoR], Runsl_2123 [phoR], Runsl_2214 [phoR], Runsl_3820 [phoR]) (relation type not given)
  Runsl_1530 [phoR] group -> Runsl_1416 [phoB1] (phosphorylation)
  Runsl_1416 [phoB1] => Runsl_4868 [ALP]; Runsl_5556 [phoD]
  Bacitracin/Ramoplanin A2/Vancomycin is linked to Runsl_2863 [liaS] (relation type not given)
  Potassium cation -> Runsl_3028 [kdpD]
  Runsl_3307 [atoC] => Runsl_1649 [ACAT]/Runsl_5518 [ACAT]
  Hydrogen is linked to the complex of Runsl_5656 [hupU] + Runsl_5655 [hupV] (relation type not given)

## Genes
  Runsl_1530: integral membrane sensor signal transduction histidine kinase [K07636; EC 2.7.13.3]
  Runsl_2123: integral membrane sensor signal transduction histidine kinase [K07636; EC 2.7.13.3]
  Runsl_2214: integral membrane sensor signal transduction histidine kinase [K07636; EC 2.7.13.3]
  Runsl_3820: integral membrane sensor signal transduction histidine kinase [K07636; EC 2.7.13.3]
  Runsl_1416: two component transcriptional regulator, winged helix family [K07658]
  Runsl_4868: Alkaline phosphatase [K01077; EC 3.1.3.1]
  Runsl_5556: phosphodiesterase/alkaline phosphatase D [K01113; EC 3.1.3.1]
  Runsl_0807: protease Do [K04771; EC 3.4.21.107]
  Runsl_5944: hypothetical protein [K07796]
  Runsl_5942: efflux transporter, RND family, MFP subunit [K07798]
  Runsl_5943: efflux transporter, RND family, MFP subunit [K07798]
  Runsl_5945: acriflavin resistance protein [K07787]
  Runsl_3028: osmosensitive K+ channel signal transduction histidine kinase, sensor subunit KdpD [K07646; EC 2.7.13.3]
  Runsl_3034: Potassium-transporting ATPase A chain [K01546]
  Runsl_3031: Potassium-transporting ATPase B chain [K01547; EC 7.2.2.6]
  Runsl_3030: Potassium-transporting ATPase C chain [K01548]
  Runsl_2970: cytochrome oxidase assembly [K02259; EC 1.17.99.9]
  Runsl_2124: two component transcriptional regulator, winged helix family [K07668]
  Runsl_0001: Chromosomal replication initiator protein dnaA [K02313]
  Runsl_2040: peptidase M15D vanX D-ala-D-ala dipeptidase [K08641; EC 3.4.13.22]
  Runsl_2386: peptidase M15D vanX D-ala-D-ala dipeptidase [K08641; EC 3.4.13.22]
  Runsl_1955: TonB-dependent receptor [K19611]
  Runsl_2466: Lantibiotic dehydratase domain protein [K20483; EC 3.13.2.4]
  Runsl_2465: Lanthionine synthetase C family protein [K20484; EC 3.13.2.4]
  Runsl_2862: two component transcriptional regulator, LuxR family [K07689]
  Runsl_2863: putative signal transduction histidine kinase [K11617; EC 2.7.13.3]
  Runsl_1927: Glutamate--ammonia ligase [K01915; EC 6.3.1.2]
  Runsl_2869: Glutamate--ammonia ligase [K01915; EC 6.3.1.2]
  Runsl_4158: glutamine synthetase catalytic region [K01915; EC 6.3.1.2]
  Runsl_1361: two component, sigma54 specific, transcriptional regulator, Fis family [K07713]
  Runsl_3307: two component, sigma54 specific, transcriptional regulator, Fis family [K07714]
  Runsl_1649: acetyl-CoA acetyltransferase [K00626; EC 2.3.1.9]
  Runsl_5518: acetyl-CoA acetyltransferase [K00626; EC 2.3.1.9]
  Runsl_0991: sodium:dicarboxylate symporter [K11103]
  Runsl_1362: RNA polymerase, sigma 54 subunit, RpoN [K03092]
  Runsl_5588: RNA polymerase, sigma 54 subunit, RpoN [K03092]
  Runsl_3027: multi-sensor signal transduction histidine kinase [K11383; EC 2.7.13.3]
  Runsl_5656: Hydrogenase (acceptor) [K23548; EC 1.12.99.6]
  Runsl_5655: Cytochrome-c3 hydrogenase [K23549; EC 1.12.99.6]
  Runsl_3112: MCP methyltransferase, CheR-type [K00575; EC 2.1.1.80]
  Runsl_3392: MCP methyltransferase, CheR-type [K00575; EC 2.1.1.80]
  Runsl_2599: signal transduction histidine kinase with CheB and CheR activity [K13924; EC 2.1.1.80, 3.1.1.61]
  Runsl_2600: CheB methylesterase [K03412; EC 3.1.1.61, 3.5.1.44]
  Runsl_3113: CheB methylesterase [K03412; EC 3.1.1.61, 3.5.1.44]
  Runsl_3393: CheB methylesterase [K03412; EC 3.1.1.61, 3.5.1.44]
  Runsl_0187: PKD domain containing protein [K08738]
  Runsl_0539: Carbohydrate binding family 6 [K08738]
  Runsl_1871: cytochrome c class I [K08738]
  Runsl_2443: PKD domain containing protein [K08738]
  Runsl_4304: cytochrome c class I [K08738]
  Runsl_5650: PKD domain containing protein [K08738]
  Runsl_5247: cytochrome c oxidase, cbb3-type, subunit I [K15862; EC 7.1.1.9]
  Runsl_5248: cytochrome c class I [K00406]
  Runsl_0695: outer membrane efflux protein [K12340]
  Runsl_0895: outer membrane efflux protein [K12340]
  Runsl_0975: outer membrane efflux protein [K12340]
  Runsl_1141: outer membrane efflux protein [K12340]
  Runsl_1633: outer membrane efflux protein [K12340]
  Runsl_2009: outer membrane efflux protein [K12340]
  Runsl_2148: outer membrane efflux protein [K12340]
  Runsl_2957: outer membrane efflux protein [K12340]
  Runsl_3066: outer membrane efflux protein [K12340]
  Runsl_3257: outer membrane protein [K12340]
  Runsl_4081: outer membrane efflux protein [K12340]
  Runsl_5282: outer membrane efflux protein [K12340]
  Runsl_5800: outer membrane efflux protein [K12340]
  Runsl_1494: polysaccharide export protein [K01991]
  Runsl_3959: Soluble ligand binding domain protein [K01991]
  Runsl_4703: polysaccharide export protein [K01991]
  Runsl_4547: protein tyrosine phosphatase [K25307; EC 3.1.3.48]
  Runsl_1496: capsular exopolysaccharide family [K16692; EC 2.7.10.3]
  Runsl_4702: capsular exopolysaccharide family [K16692; EC 2.7.10.3]
  Runsl_2177: UDP-N-acetylglucosamine 2-epimerase [K01791; EC 5.1.3.14]
  Runsl_5044: UDP-N-acetylglucosamine 2-epimerase [K01791; EC 5.1.3.14]
  Runsl_0074: glycoside hydrolase family 9 [K01179; EC 3.2.1.4]
  Runsl_2570: glycoside hydrolase family 5 [K01179; EC 3.2.1.4]
  Runsl_3413: Carbohydrate binding family 6 [K01179; EC 3.2.1.4]
  Runsl_3648: glycoside hydrolase family 5 [K01179; EC 3.2.1.4]
  Runsl_5810: glycoside hydrolase family 9 [K01179; EC 3.2.1.4]
  Runsl_0996: RNA polymerase, sigma-24 subunit, ECF subfamily [K23514]
  Runsl_2080: RNA polymerase, sigma-24 subunit, ECF subfamily [K23514]
  Runsl_4200: RNA polymerase, sigma-24 subunit, ECF subfamily [K23514]
  Runsl_4916: RNA polymerase, sigma-24 subunit, ECF subfamily [K23514]
  Runsl_0868: anti-FecI sigma factor, FecR [K07165]
  Runsl_2079: anti-FecI sigma factor, FecR [K07165]
  Runsl_2663: anti-FecI sigma factor, FecR [K07165]
  Runsl_4201: anti-FecI sigma factor, FecR [K07165]
  Runsl_4917: anti-FecI sigma factor, FecR [K07165]

This pathway is Two-component system - Runella slithyformis.
KEGG pathway rsi02020
Class: Environmental Information Processing > Signal transduction
